Peptidoglycan recycling in Siculibacillus lacustris

Class: Cell wall biogenesis. Proteins placed by automatic annotation (unreviewed entries).

Member: anhydro-N-acetylmuramic acid kinase (EC 2.7.1.170). Genes: anmK (EYW49_09305, A0A4Q9VRE4)
  1,6-anhydro-N-acetyl-beta-muramate + ATP + H2O = N-acetyl-D-muramate 6-phosphate + ADP + H(+) [RHEA:24952]
